Pathway: O-Antigen nucleotide sugar biosynthesis - Vibrio ziniensis
KEGG pathway vzi00541
Organism: Vibrio ziniensis (Prokaryotes > Bacteria > other Gammaproteobacteria > Vibrio)
The steps and any description are KEGG's general ones. This genome's genes are matched to them by orthology.
Only part of this genome's gene assignments is listed here.
Class: Metabolism > Glycan biosynthesis and metabolism

ADP-LDmanHep biosynthesis, sedoheptulose-7P => ADP-LDmanHep (module M00064, complete in this genome)
(1) Sedoheptulose 7-phosphate <=> D-glycero-beta-D-manno-Heptose 7-phosphate (R05645, EC 5.3.1.28). Catalysed by D-sedoheptulose 7-phosphate isomerase: lpcA (G5S32_11110), G5S32_14890.
(2) D-glycero-beta-D-manno-Heptose 7-phosphate => D-glycero-beta-D-manno-Heptose 1,7-bisphosphate. ATP + D-glycero-beta-D-manno-Heptose 7-phosphate <=> ADP + D-glycero-beta-D-manno-Heptose 1,7-bisphosphate (R05646, EC 2.7.1.167). Catalysed by D-beta-D-heptose 7-phosphate kinase / D-beta-D-heptose 1-phosphate adenosyltransferase: hldE (G5S32_02305).
(3) D-glycero-beta-D-manno-Heptose 1,7-bisphosphate => D-glycero-beta-D-manno-Heptose 1-phosphate. D-glycero-beta-D-manno-Heptose 1,7-bisphosphate + H2O <=> D-glycero-beta-D-manno-Heptose 1-phosphate + Orthophosphate (R05647, EC 3.1.3.82). Catalysed by D-glycero-D-manno-heptose 1,7-bisphosphate phosphatase: gmhB (G5S32_03805).
(4) D-glycero-beta-D-manno-Heptose 1-phosphate => ADP-D-glycero-beta-D-manno-heptose. ATP + D-glycero-beta-D-manno-Heptose 1-phosphate <=> Diphosphate + ADP-D-glycero-beta-D-manno-heptose (R05644, EC 2.7.7.70). Catalysed by D-beta-D-heptose 7-phosphate kinase / D-beta-D-heptose 1-phosphate adenosyltransferase: hldE.
(5) ADP-D-glycero-beta-D-manno-heptose <=> ADP-L-glycero-beta-D-manno-heptose (R05176, EC 5.1.3.20). Catalysed by ADP-L-glycero-D-manno-heptose 6-epimerase: rfaD (G5S32_14005).

CMP-KDO biosynthesis, ribulose-5P => CMP-KDO (module M00063, complete in this genome)
(1) D-Ribulose 5-phosphate <=> D-Arabinose 5-phosphate. D-Arabinose 5-phosphate <=> D-Ribulose 5-phosphate (R01530, EC 5.3.1.13). Catalysed by arabinose-5-phosphate isomerase: kdsD (G5S32_01705).
(2) D-Arabinose 5-phosphate => 3-Deoxy-D-manno-octulosonate 8-phosphate. 3-Deoxy-D-manno-octulosonate 8-phosphate + Orthophosphate <=> Phosphoenolpyruvate + D-Arabinose 5-phosphate + H2O (R03254, EC 2.5.1.55). Catalysed by 2-dehydro-3-deoxyphosphooctonate aldolase (KDO 8-P synthase): kdsA (G5S32_10790).
(3) 3-Deoxy-D-manno-octulosonate 8-phosphate => 3-Deoxy-D-manno-octulosonate. 3-Deoxy-D-manno-octulosonate 8-phosphate + H2O <=> 3-Deoxy-D-manno-octulosonate + Orthophosphate (R03350, EC 3.1.3.45). Catalysed by 3-deoxy-D-manno-octulosonate 8-phosphate phosphatase (KDO 8-P phosphatase): kdsC (G5S32_01700).
(4) 3-Deoxy-D-manno-octulosonate => CMP-3-deoxy-D-manno-octulosonate. CTP + 3-Deoxy-D-manno-octulosonate <=> Diphosphate + CMP-3-deoxy-D-manno-octulosonate (R03351, EC 2.7.7.38). Catalysed by 3-deoxy-manno-octulosonate cytidylyltransferase (CMP-KDO synthetase): kdsB (G5S32_04725).

dTDP-L-Rha biosynthesis, Glc-1P => dTDP-L-Rha (module M00793, complete in this genome)
(1) D-Glucose 1-phosphate => dTDP-glucose. dTTP + D-Glucose 1-phosphate <=> Diphosphate + dTDP-glucose (R02328, EC 2.7.7.24). Catalysed by glucose-1-phosphate thymidylyltransferase: rfbA (G5S32_13940).
(2) dTDP-glucose => dTDP-4-oxo-6-deoxy-D-glucose. dTDP-glucose <=> dTDP-4-oxo-6-deoxy-D-glucose + H2O (R06513, EC 4.2.1.46). Catalysed by dTDP-glucose 4,6-dehydratase: rffG (G5S32_13945).
(3) dTDP-4-oxo-6-deoxy-D-glucose <=> dTDP-4-dehydro-beta-L-rhamnose (R06514, EC 5.1.3.13). Catalysed by dTDP-4-dehydrorhamnose 3,5-epimerase: rfbC (G5S32_13930).
(4) dTDP-4-dehydro-beta-L-rhamnose => dTDP-L-rhamnose. Reaction R02777.

GDP-DDmanHep biosynthesis, sedoheptulose-7P => GDP-DDmanHep (module M01028, partly present)
(1) Sedoheptulose 7-phosphate <=> D-glycero-alpha-D-manno-Heptose 7-phosphate (R09769, EC 5.3.1.28). Catalysed by D-sedoheptulose 7-phosphate isomerase: lpcA, G5S32_14890.
(2) D-glycero-alpha-D-manno-Heptose 7-phosphate => D-glycero-alpha-D-manno-Heptose 1,7-bisphosphate. Reaction R09770.
(3) D-glycero-alpha-D-manno-Heptose 1,7-bisphosphate => D-glycero-alpha-D-manno-Heptose 1-phosphate. D-glycero-alpha-D-manno-Heptose 1,7-bisphosphate + H2O <=> D-glycero-alpha-D-manno-Heptose 1-phosphate + Orthophosphate (R09771, EC 3.1.3.83). Catalysed by D-glycero-D-manno-heptose 1,7-bisphosphate phosphatase: gmhB.
(4) D-glycero-alpha-D-manno-Heptose 1-phosphate => GDP-D-glycero-alpha-D-manno-heptose. Reaction R09772.

Further reactions
UDP-N-acetyl-alpha-D-glucosamine => UDP-2-acetamido-2,6-dideoxy-beta-L-arabino-hexos-4-ulose. UDP-N-acetyl-alpha-D-glucosamine <=> UDP-2-acetamido-2,6-dideoxy-beta-L-arabino-hexos-4-ulose + H2O (R09697, EC 4.2.1.115). Catalysed by UDP-N-acetylglucosamine 4,6-dehydratase: pseB (G5S32_14070).
Pseudaminic acid => CMP-pseudaminic acid. Pseudaminic acid + CTP <=> CMP-pseudaminic acid + Diphosphate (R09843, EC 2.7.7.81). Catalysed by pseudaminic acid cytidylyltransferase: pseF (G5S32_14065).
D-Glucose 1-phosphate <=> UDP-glucose. UTP + D-Glucose 1-phosphate <=> Diphosphate + UDP-glucose (R00289, EC 2.7.7.9). Catalysed by UTP--glucose-1-phosphate uridylyltransferase: galU (G5S32_13025).
N-Acetyl-alpha-D-glucosamine 1-phosphate => UDP-N-acetyl-alpha-D-glucosamine. UTP + N-Acetyl-alpha-D-glucosamine 1-phosphate <=> Diphosphate + UDP-N-acetyl-alpha-D-glucosamine (R00416, EC 2.7.7.23). Catalysed by bifunctional UDP-N-acetylglucosamine pyrophosphorylase / glucosamine-1-phosphate N-acetyltransferase: glmU (G5S32_14785).

Modules complete in this genome
CMP-KDO biosynthesis, ribulose-5P => CMP-KDO (M00063)
ADP-LDmanHep biosynthesis, sedoheptulose-7P => ADP-LDmanHep (M00064)
dTDP-L-Rha biosynthesis, Glc-1P => dTDP-L-Rha (M00793)
